Organism: Lentzea alba. Proteins placed by automatic annotation (unreviewed entries).

Member: coproporphyrinogen III oxidase (coproporphyrin-forming) (EC 1.3.3.15). Genes: hemG (G7043_47050, A0A7C9RYM4)
  coproporphyrinogen III + 3 O2 = coproporphyrin III + 3 H2O2 [RHEA:43436]
Member: coproporphyrin ferrochelatase (EC 4.99.1.9). Genes: cpfC (G7043_18035, A0A7C9VP17)
  Fe-coproporphyrin III + 2 H(+) = coproporphyrin III + Fe(2+) [RHEA:49572]

Pathway: protoheme biosynthesis (porphyrin-containing compound metabolism) in Lentzea alba.
